L-proline degradation into L-glutamate in Solibacillus isronensis B3W22

Class: Amino-acid degradation. Proteins placed by automatic annotation (unreviewed entries).

Sub-pathway: L-glutamate from L-proline
Step 1 of 2: proline dehydrogenase (EC 1.5.5.2). Genes: fadM_2 (B857_03571, K1KYJ7), fadM_1 (B857_01651, K1KZV4)
  L-proline + a quinone = (S)-1-pyrroline-5-carboxylate + a quinol + H(+) [RHEA:23784]
Step 2 of 2: L-glutamate gamma-semialdehyde dehydrogenase (EC 1.2.1.88). Genes: rocA1 (B857_01653, K1LMB0)
  L-glutamate 5-semialdehyde + NAD(+) + H2O = L-glutamate + NADH + 2 H(+) [RHEA:30235]
